IMP biosynthesis via salvage pathway in Medioppia subpectinata

Class: Purine metabolism. Proteins placed by automatic annotation (unreviewed entries).

Sub-pathway: IMP from AMP
Step 1 of 1: AMP deaminase (EC 3.5.4.6). Genes: OSB1V03_LOCUS15185 (A0A7R9L4J7)
  AMP + H2O + H(+) = IMP + NH4(+) [RHEA:14777]

Sub-pathway: IMP from hypoxanthine
Step 1 of 1: hypoxanthine phosphoribosyltransferase (EC 2.4.2.8). Genes: OSB1V03_LOCUS8825 (A0A7R9KSQ9)
  IMP + diphosphate = hypoxanthine + 5-phospho-alpha-D-ribose 1-diphosphate [RHEA:17973]
